L-histidine biosynthesis in Pseudovibrio exalbescens

Class: Amino-acid biosynthesis. Proteins placed by automatic annotation (unreviewed entries).

Sub-pathway: L-histidine from 5-phospho-alpha-D-ribose 1-diphosphate
Step 1 of 9: ATP phosphoribosyltransferase (EC 2.4.2.17). Genes: A3843_17335 (A0A1U7JCS5)
  1-(5-phospho-beta-D-ribosyl)-ATP + diphosphate = 5-phospho-alpha-D-ribose 1-diphosphate + ATP [RHEA:18473]
Step 2 of 9: phosphoribosyl-ATP diphosphatase (EC 3.6.1.31). Genes: hisE (A3843_08600, A0A1U7JIB9)
  1-(5-phospho-beta-D-ribosyl)-ATP + H2O = 1-(5-phospho-beta-D-ribosyl)-5'-AMP + diphosphate + H(+) [RHEA:22828]
Step 3 of 9: phosphoribosyl-AMP cyclohydrolase (EC 3.5.4.19); phosphoribosyl-ATP diphosphatase (EC 3.6.1.31). Genes: hisI (A3843_02390, A0A1U7JKJ4)
  1-(5-phospho-beta-D-ribosyl)-5'-AMP + H2O = 1-(5-phospho-beta-D-ribosyl)-5-[(5-phospho-beta-D-ribosylamino)methylideneamino]imidazole-4-carboxamide [RHEA:20049]
  1-(5-phospho-beta-D-ribosyl)-ATP + H2O = 1-(5-phospho-beta-D-ribosyl)-5'-AMP + diphosphate + H(+) [RHEA:22828]
Step 4 of 9: 1-(5-phosphoribosyl)-5-[(5-phosphoribosylamino)methylideneamino]imidazole-4-carboxamide isomerase (EC 5.3.1.16). Genes: hisA (A3843_08590, A0A1U7JI61)
  1-(5-phospho-beta-D-ribosyl)-5-[(5-phospho-beta-D-ribosylamino)methylideneamino]imidazole-4-carboxamide = 5-[(5-phospho-1-deoxy-D-ribulos-1-ylimino)methylamino]-1-(5-phospho-beta-D-ribosyl)imidazole-4-carboxamide [RHEA:15469]
Step 5 of 9: imidazole glycerol-phosphate synthase (EC 4.3.2.10). Genes: hisF (A3843_08595, A0A1U7JI93)
  5-[(5-phospho-1-deoxy-D-ribulos-1-ylimino)methylamino]-1-(5-phospho-beta-D-ribosyl)imidazole-4-carboxamide + L-glutamine = D-erythro-1-(imidazol-4-yl)glycerol 3-phosphate + 5-amino-1-(5-phospho-beta-D-ribosyl)imidazole-4-carboxamide + L-glutamate + H(+) [RHEA:24793]
Step 5 of 9: imidazole glycerol-phosphate synthase (EC 4.3.2.10); glutaminase (EC 3.5.1.2). Genes: hisH (A3843_08585, A0A1U7JIA8)
  5-[(5-phospho-1-deoxy-D-ribulos-1-ylimino)methylamino]-1-(5-phospho-beta-D-ribosyl)imidazole-4-carboxamide + L-glutamine = D-erythro-1-(imidazol-4-yl)glycerol 3-phosphate + 5-amino-1-(5-phospho-beta-D-ribosyl)imidazole-4-carboxamide + L-glutamate + H(+) [RHEA:24793]
  L-glutamine + H2O = L-glutamate + NH4(+) [RHEA:15889]
Step 6 of 9: imidazoleglycerol-phosphate dehydratase (EC 4.2.1.19). Genes: hisB (A3843_08575, A0A1U7JI57)
  D-erythro-1-(imidazol-4-yl)glycerol 3-phosphate = 3-(imidazol-4-yl)-2-oxopropyl phosphate + H2O [RHEA:11040]
Step 7 of 9: histidinol-phosphate transaminase (EC 2.6.1.9). Genes: hisC (A3843_06260, A0A1U7JJK7)
  L-histidinol phosphate + 2-oxoglutarate = 3-(imidazol-4-yl)-2-oxopropyl phosphate + L-glutamate [RHEA:23744]
Step 8 of 9: histidinol-phosphatase (EC 3.1.3.15). Genes: A3843_10560 (A0A1U7JH12)
  L-histidinol phosphate + H2O = L-histidinol + phosphate [RHEA:14465]
Step 9 of 9: histidinol dehydrogenase (EC 1.1.1.23). Genes: hisD (A3843_18735, A0A1U7JDA6)
  L-histidinol + 2 NAD(+) + H2O = L-histidine + 2 NADH + 3 H(+) [RHEA:20641]
